Dopamine biosynthesis in Lipotes vexillifer

Class: Catecholamine biosynthesis. Proteins placed by automatic annotation (unreviewed entries).

Sub-pathway: dopamine from L-tyrosine
Step 1 of 2: tyrosine 3-monooxygenase (EC 1.14.16.2). Genes: TH (A0A340XXD3)
  (6R)-L-erythro-5,6,7,8-tetrahydrobiopterin + L-tyrosine + O2 = (4aS,6R)-4a-hydroxy-L-erythro-5,6,7,8-tetrahydrobiopterin + L-dopa [RHEA:18201]
